Adenosylcobalamin biosynthesis in Thermus arciformis

Class: Cofactor biosynthesis. Proteins placed by automatic annotation (unreviewed entries).

Sub-pathway: cob(II)yrinate a,c-diamide from sirohydrochlorin (anaerobic route)
Step 10 of 10: cobyrinate a,c-diamide synthase (glutamine-hydrolyzing) (EC 6.3.5.11). Genes: cbiA (SAMN04488243_1454, A0A1G7KGD7)
  cob(II)yrinate + 2 L-glutamine + 2 ATP + 2 H2O = cob(II)yrinate a,c diamide + 2 L-glutamate + 2 ADP + 2 phosphate + 2 H(+) [RHEA:26289]

Sub-pathway: adenosylcobalamin from cob(II)yrinate a,c-diamide
Step 2 of 7: corrinoid adenosyltransferase (EC 2.5.1.17). Genes: SAMN04488243_12831 (A0A1G7ISN4)
  2 cob(II)yrinate a,c diamide + reduced [electron-transfer flavoprotein] + 2 ATP = 2 adenosylcob(III)yrinate a,c-diamide + 2 triphosphate + oxidized [electron-transfer flavoprotein] + 3 H(+) [RHEA:11528]
  2 cob(II)alamin + reduced [electron-transfer flavoprotein] + 2 ATP = 2 adenosylcob(III)alamin + 2 triphosphate + oxidized [electron-transfer flavoprotein] + 3 H(+) [RHEA:28671]
Step 7 of 7: adenosylcobinamide-GDP ribazoletransferase (EC 2.7.8.26). Genes: cobS (SAMN04488243_1456, A0A1G7KGP5)
  alpha-ribazole 5'-phosphate + adenosylcob(III)inamide-GDP = adenosylcob(III)alamin 5'-phosphate + GMP + H(+) [RHEA:23560]
  alpha-ribazole + adenosylcob(III)inamide-GDP = adenosylcob(III)alamin + GMP + H(+) [RHEA:16049]

Not placed at a step:
Other members. Genes: cobD (SAMN04488243_14510, A0A1G7KGW3), cobQ (SAMN04488243_14513, A0A1G7KH69)
